MapMan bin: Protein homeostasis > autophagy > nucleation complexes > auxiliary ATG6-stability component TRAF1
Species: Eucalyptus grandis
Database: MapMan bin assignment (PLAZA 5.0)
Identifier: 19.3.2.3
Parent bin: Protein homeostasis > autophagy > nucleation complexes

Genes assigned to this bin (1):
- LOC104414563 (TNF receptor-associated factor homolog 1b)
